Pathway: Valine, leucine and isoleucine degradation - Thermosulfurimonas marina
KEGG pathway tmai00280
Organism: Thermosulfurimonas marina (Prokaryotes > Bacteria > Thermodesulfobacteriota > Thermosulfurimonas)
Projected from a reference pathway through KEGG orthologs, so not all of it need apply to this organism.
Class: Metabolism > Amino acid metabolism

## Reactions
  L-Leucine <=> 4-Methyl-2-oxopentanoate. L-Leucine + 2-Oxoglutarate <=> 4-Methyl-2-oxopentanoate + L-Glutamate (R01090, EC 2.6.1.42). Catalysed by branched-chain amino acid aminotransferase: FVE67_04135.
  (S)-3-Hydroxyisobutyrate <=> (S)-Methylmalonate semialdehyde. (S)-3-Hydroxyisobutyrate + NAD+ <=> (S)-Methylmalonate semialdehyde + NADH + H+ (R05066, EC 1.1.1.31). Catalysed by 3-hydroxyisobutyrate dehydrogenase: FVE67_06145.
  L-Valine <=> 3-Methyl-2-oxobutanoic acid. L-Valine + 2-Oxoglutarate <=> 3-Methyl-2-oxobutanoic acid + L-Glutamate (R01214, EC 2.6.1.42). Catalysed by branched-chain amino acid aminotransferase: FVE67_04135.
  L-Isoleucine <=> (S)-3-Methyl-2-oxopentanoic acid. L-Isoleucine + 2-Oxoglutarate <=> (S)-3-Methyl-2-oxopentanoic acid + L-Glutamate (R02199, EC 2.6.1.42). Catalysed by branched-chain amino acid aminotransferase: FVE67_04135.
